# beta-Lactam resistance - Methyloprofundus sp. INp10_methR40d
KEGG pathway mein01501
Organism: Methyloprofundus sp. INp10_methR40d (Prokaryotes > Bacteria > other Gammaproteobacteria > Methyloprofundus)
Derived from the reference map by orthology, which does not show that the pathway is active here.
Class: Human Diseases > Drug resistance: antimicrobial

[Interactions and regulation (reference wiring, genes placed by orthology)]
  beta-Lactam antibiotics inhibits methR_P0099 [mrcA], methR_P2685 [mrdA], methR_P3146 [ftsI] and the complex of methR_P1704 [acrA]/methR_P0245 [acrA] + methR_P1585 [tolC]/methR_PLP0012 [tolC].
  beta-Lactam antibiotics indirectly activates methR_P3938 [ampG].
  methR_P3938 [ampG] indirectly activates methR_P3530 [nagZ].

[Genes]
  methR_P3938: MFS transporter, PAT family, beta-lactamase induction signal transducer AmpG [K08218]
  methR_P3530: beta-N-acetylhexosaminidase [K01207; EC 3.2.1.52]
  methR_P2151: two-component system, OmpR family, response regulator [K18073]
  methR_P1704: hypothetical protein [K03585]
  methR_P0245: membrane fusion protein, multidrug efflux system [K03585]
  methR_P1585: outer membrane protein [K12340]
  methR_PLP0012: outer membrane protein [K12340]
  methR_P0099: penicillin-binding protein 1A [K05366; EC 2.4.99.28, 3.4.16.4]
  methR_P2685: penicillin-binding protein 2 [K05515; EC 3.4.16.4]
  methR_P3146: cell division protein FtsI [K03587; EC 3.4.16.4]
